# Glyoxylate and dicarboxylate metabolism - Frederiksenia canicola
KEGG pathway fcl00630
Organism: Frederiksenia canicola (Prokaryotes > Bacteria > other Gammaproteobacteria > Frederiksenia)
Derived from the reference map by orthology, which does not show that the pathway is active here.
Class: Metabolism > Carbohydrate metabolism

Glyoxylate cycle (module M00012, partly present):
1. Acetyl-CoA + Oxaloacetate <=> Citrate. Citrate + CoA <=> Acetyl-CoA + H2O + Oxaloacetate (R00351, EC 2.3.3.1). Catalysed by citrate synthase: A4G17_07480.
2. Citrate <=> cis-Aconitate. Citrate <=> cis-Aconitate + H2O (R01325, EC 4.2.1.3). Catalysed by aconitate hydratase 2 / 2-methylisocitrate dehydratase: A4G17_07475.
3. cis-Aconitate <=> Isocitrate. Isocitrate <=> cis-Aconitate + H2O (R01900, EC 4.2.1.3). Catalysed by aconitate hydratase 2 / 2-methylisocitrate dehydratase: A4G17_07475.
4. Isocitrate => Glyoxylate. Reaction R00479. No gene is listed for this step.
5. Acetyl-CoA + Glyoxylate => (S)-Malate. Reaction R00472 or R00473 then R10612. No gene is listed for this step.
6. (S)-Malate <=> Oxaloacetate. (S)-Malate + NAD+ <=> Oxaloacetate + NADH + H+ (R00342, EC 1.1.1.37). Catalysed by malate dehydrogenase: A4G17_09565.

Further reactions:
  Acetyl-CoA => Acetoacetyl-CoA. 2 Acetyl-CoA <=> CoA + Acetoacetyl-CoA (R00238, EC 2.3.1.9). Catalysed by acetyl-CoA C-acetyltransferase: A4G17_03055.
  2-Phosphoglycolate => Glycolate. 2-Phosphoglycolate + H2O <=> Glycolate + Orthophosphate (R01334, EC 3.1.3.18). Catalysed by phosphoglycolate phosphatase: A4G17_02090.
  Hydrogen peroxide => Oxygen. 2 Hydrogen peroxide <=> Oxygen + 2 H2O (R00009, EC 1.11.1.6). Catalysed by catalase: A4G17_06265.
  Glycine => L-Serine. 5,10-Methylenetetrahydrofolate + Glycine + H2O <=> Tetrahydrofolate + L-Serine (R00945, EC 2.1.2.1). Catalysed by glycine hydroxymethyltransferase: glyA (A4G17_08950).
  Glycine => Ammonia. Glycine + Tetrahydrofolate + NAD+ <=> 5,10-Methylenetetrahydrofolate + Ammonia + CO2 + NADH + H+ (R01221, EC 1.4.1.27). Catalysed by dihydrolipoyl dehydrogenase: A4G17_08125.
  Formate <=> CO2. Formate + NAD+ <=> H+ + CO2 + NADH (R00519, EC 1.17.1.9). Catalysed by formate dehydrogenase major subunit: A4G17_08915; formate dehydrogenase iron-sulfur subunit: A4G17_08910; formate dehydrogenase subunit gamma: A4G17_08905.
  Glycolaldehyde <=> Glycolate. Glycolaldehyde + NAD+ + H2O <=> Glycolate + NADH + H+ (R01333, EC 1.2.1.21). Catalysed by lactaldehyde dehydrogenase / glycolaldehyde dehydrogenase: A4G17_02210.
  L-Glutamate => L-Glutamine. ATP + L-Glutamate + Ammonia <=> ADP + Orthophosphate + L-Glutamine (R00253, EC 6.3.1.2). Catalysed by glutamine synthetase: A4G17_03285.
  D-Glycerate => 2-Phospho-D-glycerate. D-Glycerate + ATP <=> 2-Phospho-D-glycerate + ADP (R08572, EC 2.7.1.165). Catalysed by glycerate 2-kinase: A4G17_08185.
  Acetate => Acetyl-CoA. ATP + Acetate + CoA <=> AMP + Diphosphate + Acetyl-CoA (R00235, EC 6.2.1.1). Catalysed by acetyl-CoA synthetase: A4G17_03360.
  N-Formylderivatives => Formate. 10-Formyltetrahydrofolate + H2O <=> Formate + Tetrahydrofolate (R00944, EC 3.5.1.10). Catalysed by formyltetrahydrofolate deformylase: A4G17_06610.
